Phosphatidylcholine biosynthesis in Rhodnius neglectus

Class: Phospholipid metabolism. Proteins placed by automatic annotation (unreviewed entries).

Other members. Genes: A0A0P4VKW1
